Selenocompound metabolism - Brevibacillus borstelensis
KEGG pathway bbor00450
Organism: Brevibacillus borstelensis (Prokaryotes > Bacteria > Bacilli > Brevibacillus)
Genes are placed on KEGG's reference pathway by orthology. The organism may not use every step.
Only part of this genome's gene assignments is listed here.
Class: Metabolism > Metabolism of other amino acids

## Reactions
- L-Selenocysteine => L-Alanine + Hydrogen selenide. L-Selenocysteine + Reduced acceptor <=> Hydrogen selenide + L-Alanine + Acceptor (R03599, EC 4.4.1.16). Catalysed by cysteine desulfurase / selenocysteine lyase: RFB14_04700.
- Hydrogen selenide => Selenophosphoric acid. ATP + Hydrogen selenide + H2O <=> AMP + Selenophosphoric acid + Orthophosphate (R03595, EC 2.7.9.3). Catalysed by selenide, water dikinase: selD (RFB14_01470).
- Selenate => Adenylyl selenate. ATP + Selenate <=> Diphosphate + Adenylyl selenate (R04929, EC 2.7.7.4). Catalysed by sulfate adenylyltransferase: sat (RFB14_18570).
- Selenohomocysteine => L-Selenomethionine. Selenohomocysteine + 5-Methyltetrahydropteroyltri-L-glutamate <=> L-Selenomethionine + Tetrahydropteroyltri-L-glutamate (R09365, EC 2.1.1.13). Catalysed by 5-methyltetrahydrofolate--homocysteine methyltransferase: metH (RFB14_15960).
- L-Selenomethionine => Methaneselenol. L-Selenomethionine + H2O <=> Methaneselenol + Ammonia + 2-Oxobutanoate (R04770, EC 4.4.1.11). Catalysed by methionine-gamma-lyase: RFB14_01390.
- L-Selenomethionine => Selenomethionyl-tRNA(Met). ATP + L-Selenomethionine + tRNA(Met) <=> AMP + Diphosphate + Selenomethionyl-tRNA(Met) (R04773, EC 6.1.1.10). Catalysed by methionyl-tRNA synthetase: metG (RFB14_26235).
